L-homocysteine biosynthesis in Siphonobacter aquaeclarae

Class: Amino-acid biosynthesis. Proteins placed by automatic annotation (unreviewed entries).

Sub-pathway: L-homocysteine from S-adenosyl-L-homocysteine
Step 1 of 1: adenosylhomocysteinase (EC 3.13.2.1). Genes: ahcY (SAMN04488090_1292, A0A1G9L6N9)
  S-adenosyl-L-homocysteine + H2O = L-homocysteine + adenosine [RHEA:21708]
